Organism: Utricularia gibba
Source: MapMan bin assignment (PLAZA 5.0)

Genes assigned to this bin (2):
- unitig_0.g1258
- unitig_61.g26378

MapMan bin: Lipid metabolism > sphingolipid biosynthesis > serine C-palmitoyltransferase complex > catalytic subunit LCB2
Identifier: 5.4.1.2
Parent bin: Lipid metabolism > sphingolipid biosynthesis > serine C-palmitoyltransferase complex
